A KEGG organism pathway
Organism: Nocardiopsis akebiae (Prokaryotes > Bacteria > Actinomycetota > Nocardiopsis)
Projected from a reference pathway through KEGG orthologs, so not all of it need apply to this organism.

Reactions:
* 1-Acyl-sn-glycerol 3-phosphate => Phosphatidate. Phosphatidate + CoA <=> 1-Acyl-sn-glycerol 3-phosphate + Acyl-CoA (R02241, EC 2.3.1.51). Catalysed by 1-acyl-sn-glycerol-3-phosphate acyltransferase: KGD83_16885, KGD83_09975, KGD83_12905.
* sn-Glycerol 3-phosphate => Glycerol. sn-Glycerol 3-phosphate + H2O <=> Glycerol + Orthophosphate (R00841, EC 3.1.3.21). Catalysed by glycerol-1-phosphatase: KGD83_10420.
* Glycerol => sn-Glycerol 3-phosphate. ATP + Glycerol <=> ADP + sn-Glycerol 3-phosphate (R00847, EC 2.7.1.30). Catalysed by glycerol kinase: glpK (KGD83_06960).
* 1,2-Diacyl-sn-glycerol => Phosphatidate. ATP + 1,2-Diacyl-sn-glycerol <=> ADP + Phosphatidate (R02240, EC 2.7.1.107). Catalysed by diacylglycerol kinase (ATP): KGD83_18250.
* Digalactosyl-diacylglycerol => 1,2-Diacyl-3-beta-D-galactosyl-sn-glycerol. Digalactosyl-diacylglycerol + H2O <=> 1,2-Diacyl-3-beta-D-galactosyl-sn-glycerol + D-Galactose (R04470, EC 3.2.1.22). Catalysed by alpha-galactosidase: KGD83_01010.
* Glycerol <=> Glycerone. Glycerol + NAD+ <=> Glycerone + NADH + H+ (R01034, EC 1.1.1.6). Catalysed by glycerol dehydrogenase: KGD83_13395.
* Glycerone => Glycerone phosphate. Phosphoenolpyruvate + Glycerone <=> Pyruvate + Glycerone phosphate (R01012, EC 2.7.1.121). Catalysed by phosphoenolpyruvate---glycerone phosphotransferase subunit DhaK: dhaK (KGD83_13250); phosphoenolpyruvate---glycerone phosphotransferase subunit DhaL: KGD83_13245.
* D-Glyceraldehyde <=> D-Glycerate. D-Glyceraldehyde + NAD+ + H2O <=> D-Glycerate + NADH + H+ (R01752, EC 1.2.1.3). Catalysed by aldehyde dehydrogenase (NAD+): KGD83_08020, KGD83_09375, KGD83_15920.
* D-Glycerate => 2-Phospho-D-glycerate. D-Glycerate + ATP <=> 2-Phospho-D-glycerate + ADP (R08572, EC 2.7.1.165). Catalysed by glycerate 2-kinase: KGD83_20820.
* Acyl-[acyl-carrier protein] => Acyl phosphate. Acyl-[acyl-carrier protein] + Orthophosphate <=> Acyl phosphate + Acyl-carrier protein (R12240, EC 2.3.1.274). Catalysed by phosphate acyltransferase: plsX (KGD83_04470).

Compounds on the reference map, across all species:
UDP-glucose; Acyl-CoA; sn-Glycerol 3-phosphate; D-Glucose 1-phosphate; Glycerone phosphate; Glycerol; Fatty acid; Acyl-[acyl-carrier protein]; Glycerone; 3-Phospho-D-glycerate; D-Glycerate; Phosphatidate; Triacylglycerol; D-Glyceraldehyde; 2-Phospho-D-glycerate; 1,2-Diacyl-sn-glycerol; 1-Acyl-sn-glycerol 3-phosphate; 3-Hydroxypropanal; 1-Acylglycerol; Acyl phosphate; Propane-1,3-diol; 1,2-Diacyl-3-beta-D-galactosyl-sn-glycerol; 3-D-Glucosyl-1,2-diacylglycerol; 2-Acyl-3-O-(beta-D-galactosyl)-sn-glycerol; 1,2-Diacyl-3-[3-(alpha-D-N-acetylneuraminyl)-beta-D-galactosyl]-sn-glycerol; 3-beta-D-Galactosyl-sn-glycerol; Digalactosyl-diacylglycerol; Acyl1-monogalactosyl-diacylglycerol; Diglucosyldiacylglycerol; Glycerophosphoglycoglycerolipid; Lipoteichoic acid; 1,2-Diacyl-3-alpha-D-glucosyl-sn-glycerol; alpha-Kojibiosyldiacylglycerol; UDP-6-sulfoquinovose; Sulfoquinovosyldiacylglycerol; Glycerophosphoglycoglycerolipid; Lipoteichoic acid; 1,2-Diacyl-3-O-[beta-D-galactosyl-(1->6)-beta-D-galactosyl]-sn-glycerol

Name of this pathway: Glycerolipid metabolism - Nocardiopsis akebiae
KEGG pathway nake00561
Class: Metabolism > Lipid metabolism

Related pathways:
* Glycolysis / Gluconeogenesis; Fatty acid degradation; Glycerophospholipid metabolism
